Protein export - Edwardsiella hoshinae
KEGG pathway eho03060
Organism: Edwardsiella hoshinae (Prokaryotes > Bacteria > Enterobacteria > Edwardsiella)
Projected from a reference pathway through KEGG orthologs, so not all of it need apply to this organism.
Only part of this genome's gene assignments is listed here.
Class: Genetic Information Processing > Folding, sorting and degradation

Genes
  ffs (A9798_11775): signal recognition particle 4.5S RNA [K01983]
  A9798_13290: preprotein translocase subunit SecA [K03070; EC 7.4.2.8]
  A9798_03585: S26 family signal peptidase [K03100; EC 3.4.21.89]
  A9798_13565: signal peptidase II [K03101; EC 3.4.23.36]
  A9798_02975: signal recognition particle protein [K03106; EC 3.6.5.4]
  tatE (A9798_04000): sec-independent protein translocase protein TatE [K03425]
